Organism: Zoysia japonica ssp. nagirizaki
Source: MapMan bin assignment (PLAZA 5.0)

Component (2):
Zjn_sc00013.1.g01150.1.sm.mkhc, Zjn_sc00014.1.g01040.1.sm.mkhc

Component (1):
Zjn_sc00013.1.g08260.1.sm.mkhc

Component (2):
Zjn_sc03803.1.g00010.1.sm.mk, Zjn_sc00044.1.g01050.1.sm.mkhc

MapMan bin: Protein biosynthesis > ribosome biogenesis > large ribosomal subunit (LSU) > LSU processome > pre-60S ribosomal subunit nuclear assembly > PES-BOP1-WDR12 (PeBoW) complex
Identifier: 17.1.2.2.1.10
Parent bin: Protein biosynthesis > ribosome biogenesis > large ribosomal subunit (LSU) > LSU processome > pre-60S ribosomal subunit nuclear assembly
Child terms with annotated genes: Protein biosynthesis > ribosome biogenesis > large ribosomal subunit (LSU) > LSU processome > pre-60S ribosomal subunit nuclear assembly > PES-BOP1-WDR12 (PeBoW) complex > component PES (2); Protein biosynthesis > ribosome biogenesis > large ribosomal subunit (LSU) > LSU processome > pre-60S ribosomal subunit nuclear assembly > PES-BOP1-WDR12 (PeBoW) complex > component BOP1 (1); Protein biosynthesis > ribosome biogenesis > large ribosomal subunit (LSU) > LSU processome > pre-60S ribosomal subunit nuclear assembly > PES-BOP1-WDR12 (PeBoW) complex > component WDR12 (2)
